Organism: Cucumis sativus
Source: MapMan bin assignment (MapMan store resource 536)

Genes assigned to this bin (1):
- csav3_1g039430

MapMan bin: Vesicle trafficking > anterograde trafficking > vesicle tethering > TRAPP-I tethering complex > component TRAPPC6/TRS33
Identifier: 22.1.3.1.6
Parent bin: Vesicle trafficking > anterograde trafficking > vesicle tethering > TRAPP-I tethering complex
